EMBL GEMs Phaeodactylibacter xiamenensis KD52: Citric Acid Cycle
Organism: Phaeodactylibacter xiamenensis KD52
10 reactions and 13 genes.
The model file names no subsystems; reactions are grouped by the subsystem or pathway that their identifiers have in BiGG, VMH, KEGG or MetaCyc, so a group may be only a fragment of its pathway.

- Citrate <-> Isocitrate in the cytosol. Aconitase (EC 4.2.1.3), encoded by WP_044221008.1.
- Cis-Aconitate + H2O <-> Isocitrate in the cytosol. Aconitase (half-reaction B, Isocitrate hydro-lyase) (EC 4.2.1.3), encoded by WP_044218137.1.
- Isocitrate + NADP+ <-> 2-Oxoglutarate + CO2 + NADPH in the cytosol. Isocitrate dehydrogenase (NADP) (EC 1.1.1.42), encoded by icd.
- 2-Oxoglutarate + CoA + NAD+ -> CO2 + NADH + Succinyl-CoA in the cytosol. 2-Oxogluterate dehydrogenase (EC 2.3.1.61), encoded by WP_044219703.1 and WP_044220186.1 and WP_044221983.1.
- ATP + CoA + Succinate <-> ADP + Phosphate + Succinyl-CoA in the cytosol. Succinyl-CoA synthetase (ADP-forming) (EC 6.2.1.5), encoded by WP_044221452.1 and sucC.
- 2-Oxoglutarate + H+ -> CO2 + Succinic semialdehyde in the cytosol. 2 oxoglutarate decarboxylase (EC 4.1.1.71), encoded by WP_044221983.1.
- Citrate <-> Cis-Aconitate + H2O in the cytosol. Aconitase (half-reaction A, Citrate hydro-lyase) (EC 4.2.1.3), encoded by WP_044218137.1.
- CoA + S Succinyldihydrolipoamide -> Succinyl-CoA + Dihydrolipoamide in the cytosol. Oxoglutarate dehydrogenase (dihydrolipoamide S-succinyltransferase) (EC 2.3.1.61), encoded by WP_044219538.1 or WP_044219703.1.
- Fumarate + H2O <-> L-Malate in the cytosol. Fumarase (EC 4.2.1.2), encoded by WP_044217181.1.
- L-Malate + NAD+ <-> H+ + NADH + Oxaloacetate in the cytosol. Malate dehydrogenase (EC 1.1.1.37), encoded by WP_044220150.1 or WP_044226443.1 or WP_052516118.1.